One CAZy family.
Mechanism: Unknown a
3D Structure Status: 7-fold β-propeller (AlphaFold)

Activities (name, then the residues and bonds around the reacting bond, then the reactant):
EC 3.2.1.20: a-glucosidase [aDGlcp 1,X alcohol H2O

Together, these records describe Glycoside Hydrolase family GH122.